Pathway: Proteasome - Pongo pygmaeus (Bornean orangutan)
KEGG pathway ppyg03050
Organism: Pongo pygmaeus (Bornean orangutan) (Eukaryotes > Animals > Mammals > Primates)
Derived from the reference map by orthology, which does not show that the pathway is active here.
Class: Genetic Information Processing > Folding, sorting and degradation

[Genes]
  PSMA1 (129009003): (RefSeq) proteasome subunit alpha type-1 isoform X1 [K02725; EC 3.4.25.1]
  129023642: proteasome subunit alpha type-1-like [K02725; EC 3.4.25.1]
  PSMA2 (129040570): (RefSeq) proteasome subunit alpha type-2 [K02726; EC 3.4.25.1]
  PSMA3 (129012481): (RefSeq) proteasome subunit alpha type-3 [K02727; EC 3.4.25.1]
  PSMA4 (129013998): (RefSeq) proteasome subunit alpha type-4 isoform X2 [K02728; EC 3.4.25.1]
  PSMA5 (129020229): (RefSeq) proteasome subunit alpha type-5 [K02729; EC 3.4.25.1]
  PSMA6 (129012298): (RefSeq) proteasome subunit alpha type-6 isoform X1 [K02730; EC 3.4.25.1]
  PSMA8 (129018732): (RefSeq) proteasome subunit alpha-type 8 isoform X1 [K02731; EC 3.4.25.1]
  PSMA7 (129021988): (RefSeq) proteasome subunit alpha type-7 [K02731; EC 3.4.25.1]
  PSMB1 (129038167): (RefSeq) proteasome subunit beta type-1 [K02732; EC 3.4.25.1]
  129038444: proteasome subunit beta type-1 [K02732; EC 3.4.25.1]
  PSMB10 (129015651): (RefSeq) proteasome subunit beta type-10 isoform X1 [K02733; EC 3.4.25.1]
  PSMB2 (129041084): (RefSeq) proteasome subunit beta type-2 isoform X1 [K02734; EC 3.4.25.1]
  PSMB3 (129017443): (RefSeq) proteasome subunit beta type-3 [K02735; EC 3.4.25.1]
  129032161: proteasome subunit beta type-3-like [K02735; EC 3.4.25.1]
  PSMB4 (129027804): (RefSeq) proteasome subunit beta type-4 [K02736; EC 3.4.25.1]
  PSMB5 (129012806): (RefSeq) proteasome subunit beta type-5 isoform X1 [K02737; EC 3.4.25.1]
  129043639: proteasome subunit beta type-5-like [K02737; EC 3.4.25.1]
  PSMB6 (129018121): (RefSeq) proteasome subunit beta type-6 isoform X1 [K02738; EC 3.4.25.1]
  PSMB7 (129044019): (RefSeq) proteasome subunit beta type-7 [K02739; EC 3.4.25.1]
  PSMB8 (129038175): (RefSeq) proteasome subunit beta type-8 isoform X1 [K02740; EC 3.4.25.1]
  PSMB9 (129038176): (RefSeq) proteasome subunit beta type-9 isoform X1 [K02741; EC 3.4.25.1]
  PSMD2 (129033046): 26S proteasome regulatory subunit N1 [K03028]
  PSMD4 (129027810): 26S proteasome regulatory subunit N10 [K03029]
  PSMD14 (129032007): (RefSeq) 26S proteasome non-ATPase regulatory subunit 14 isoform X1 [K03030]
  PSMD8 (129019615): 26S proteasome regulatory subunit N12 [K03031]
  PSMD1 (129031364): 26S proteasome regulatory subunit N2 [K03032]
  PSMD3 (129017211): 26S proteasome regulatory subunit N3 [K03033]
  PSMD12 (129018213): 26S proteasome regulatory subunit N5 [K03035]
  PSMD11 (129018349): 26S proteasome regulatory subunit N6 [K03036]
  PSMD6 (129034282): 26S proteasome regulatory subunit N7 [K03037]
  PSMD7 (129015709): 26S proteasome regulatory subunit N8 [K03038]
  PSMD13 (129007160): 26S proteasome regulatory subunit N9 [K03039]
  PSMC2 (129040444): 26S proteasome regulatory subunit T1 [K03061]
  129007726: 26S proteasome regulatory subunit T2 [K03062]
  129010066: 26S proteasome regulatory subunit T2 [K03062]
  PSMC1 (129013330): 26S proteasome regulatory subunit T2 [K03062]
  129040997: 26S proteasome regulatory subunit T2 [K03062]
  PSMC4 (129019687): 26S proteasome regulatory subunit T3 [K03063]
  129010733: 26S proteasome regulatory subunit T4 [K03064]
  PSMC6 (129012740): 26S proteasome regulatory subunit T4 [K03064]
  129042469: 26S proteasome regulatory subunit T4 [K03064]
  PSMC3 (129008011): 26S proteasome regulatory subunit T5 [K03065]
  PSMC5 (129017949): 26S proteasome regulatory subunit T6 [K03066]
  IFNG (129010659): (RefSeq) interferon gamma [K04687]
  ADRM1 (129021940): 26S proteasome regulatory subunit N13 [K06691]
  PSMD9 (129009245): 26S proteasome regulatory subunit N4 [K06693]
  PSME1 (129012846): proteasome activator subunit 1 (PA28 alpha) [K06696]
  PSME2 (129012860): proteasome activator subunit 2 (PA28 beta) [K06697]
  PSME3 (129017300): proteasome activator subunit 3 (PA28 gamma) [K06698]
  PSME4 (129030623): proteasome activator subunit 4 [K06699]
  PSMF1 (129021815): proteasome inhibitor subunit 1 (PI31) [K06700]
  SEM1 (129040768): 26S proteasome complex subunit SEM1 isoform X1 [K10881]
  PSMB11 (129012804): (RefSeq) proteasome subunit beta type-11 [K11598; EC 3.4.25.1]
  POMP (129011497): proteasome maturation protein [K11599]
